L-asparagine biosynthesis in Oryctolagus cuniculus

Class: Amino-acid biosynthesis. Proteins placed by automatic annotation (unreviewed entries).

Sub-pathway: L-asparagine from L-aspartate (L-Gln route)
Step 1 of 1: asparagine synthase (glutamine-hydrolyzing) (EC 6.3.5.4). Genes: ENSOCUG00000022945.3 (G1U2E5)
  L-aspartate + L-glutamine + ATP + H2O = L-asparagine + L-glutamate + AMP + diphosphate + H(+) [RHEA:12228]
